Organism: Brassica oleracea

Inferred computationally, by protein orthology, from the curated rice pathway; names of forms and residue numbers follow that pathway's proteins.

Steps, following the curated links (steps without a link are placed after those that make their inputs):

Step 1. Carotene 7,8-desaturase
Inputs: O2 + hydrogen donor + neurosporene
Outputs: hydrogen acceptor + trans-lycopene + H2O
Compartment: plastid stroma
Catalyst: LOC106295419, 9,9'-di-cis-zeta-carotene desaturase activity (EC 1.3.5.6)
Where:
  trans-lycopene = lycopene
Next: step 2

Step 2. trans-lycopene->gamma-carotene
Inputs: trans-lycopene
Outputs: gamma-carotene
Compartment: plastid stroma
Catalyst: LOC106295141
Next: step 3

Step 3. gamma-carotene->beta-carotene
Inputs: gamma-carotene
Outputs: beta-carotene
Compartment: plastid stroma
Catalyst: LOC106295141

Step 4. zeaxanthin+NAD(P)H+H++O2->antheraxanthin+NAD(P)++H2O
Inputs: zeaxanthin + NAD(P)H + O2 + H+
Outputs: antheraxanthin + NAD(P)+ + H2O
Compartment: plastid stroma
Where:
  NAD(P)H = any of NADH, NADPH
  NAD(P)+ = any of NAD+, NADP+
Next: step 5

Step 5. antheraxanthin+NAD(P)H+H++O2->violaxanthin+NAD(P)++H2O
Inputs: antheraxanthin + NAD(P)H + O2 + H+
Outputs: violaxanthin + NAD(P)+ + H2O
Compartment: plastid stroma
Catalyst: Homologues of zeaxanthin epoxidase (LOC_OS04G37619.1), zeaxanthin epoxidase activity (EC 1.14.15.21)
Where:
  violaxanthin = all-trans-violaxanthin
  Homologues of zeaxanthin epoxidase (LOC_OS04G37619.1) = any of LOC106319391, LOC106306069
Next: step 6

Step 6. violaxanthin+L-ascorbate->antheraxanthin+L-dehydro-ascorbate+H2O
Inputs: violaxanthin + L-ascorbate
Outputs: antheraxanthin + L-dehydro-ascorbate + H2O
Compartment: plastid stroma
Catalyst: Bo4g148160 [cytosol], violaxanthin de-epoxidase activity (EC 1.23.5.1)
Next: step 5

Step 7. Geranylgeranyl-diphosphate geranylgeranyltransferase
Inputs: 2 geranylgeranyl diphosphate
Outputs: prephytoene diphosphate + PPi
Compartment: plastid stroma
Catalyst: Homologues of phytoene synthase (LOC_OS06G51290.1), 15-cis-phytoene synthase activity
Where:
  geranylgeranyl diphosphate = 2-trans,6-trans,10-trans-geranylgeranyl diphosphate
  prephytoene diphosphate = (1R,2R,3R)-prephytoene diphosphate
  Homologues of phytoene synthase (LOC_OS06G51290.1) = any of LOC106327868, LOC106328862, LOC106319404
Next: step 8

Step 8. prephytoene diphosphate->phytoene+diphosphate
Inputs: prephytoene diphosphate
Outputs: phytoene + PPi
Compartment: plastid stroma
Catalyst: Homologues of phytoene synthase (LOC_OS06G51290.1), 15-cis-phytoene synthase activity
Where:
  phytoene = all-trans-phytoene

Step 9. delta-carotene->alpha-carotene
Inputs: delta-carotene
Outputs: alpha-carotene
Compartment: plastid stroma
Catalyst: LOC106295141

Step 10. zeinoxanthin+NADPH+O2->lutein+NADP++H2O
Inputs: zeinoxanthin + O2 + NADPH
Outputs: lutein + H2O + NADP+
Compartment: plastid stroma
Catalyst: LOC106300296

Members (9): Bo4g148160, LOC106295141, LOC106295419, LOC106300296, LOC106306069, LOC106319391, LOC106319404, LOC106327868, LOC106328862

These steps make up the pathway: Carotenoid biosynthesis
Plant Reactome R-BOL-1119449; GO: carotenoid biosynthetic process (GO:0016117)

Parent pathway: Secondary metabolism